Pathway: Motor proteins - Phalacrocorax carbo (great cormorant)
KEGG pathway pcao04814
Organism: Phalacrocorax carbo (great cormorant) (Eukaryotes > Animals > Birds > other Neoaves)
Derived from the reference map by orthology, which does not show that the pathway is active here.
Class: Cellular Processes > Cell motility

## Genes
DYNC1H1 (104049807): LOW QUALITY PROTEIN: cytoplasmic dynein 1 heavy chain 1 [K10413]
DYNC1I2 (104039863): cytoplasmic dynein 1 intermediate chain 2 isoform X1 [K10415]
DYNC1I1 (104042523): cytoplasmic dynein 1 intermediate chain 1 [K10415]
DYNC1LI1 (104045985): cytoplasmic dynein 1 light intermediate chain 1 [K10416]
DYNC1LI2 (104046620): cytoplasmic dynein 1 light intermediate chain 2 [K10416]
DYNC2LI1 (104042267): cytoplasmic dynein 2 light intermediate chain 1 [K10417]
104039542: dynein light chain 1, cytoplasmic-like [K10418]
104044918: LOW QUALITY PROTEIN: dynein light chain 1, cytoplasmic-like [K10418]
DYNLL2 (104049516): dynein light chain 2, cytoplasmic [K10418]
DYNLRB1 (104040110): dynein light chain roadblock-type 1 [K10419]
DYNLRB2 (104044874): dynein light chain roadblock-type 2 [K10419]
DYNLT3 (104040209): dynein light chain Tctex-type 3 [K10420]
DYNLT1 (104042743): dynein light chain Tctex-type 1 [K10420]
DYNLT2 (104040417): tctex1 domain-containing protein 3 [K25419]
DYNLT4 (104052110): tctex1 domain-containing protein 4-like [K25420]
DYNLT5 (104039671): tctex1 domain-containing protein 1 [K25421]
DNAH3 (104039404): dynein heavy chain 3, axonemal [K10408]
DNAH1 (104046142): dynein heavy chain 1, axonemal [K10408]
DNAH14 (104047004): uncharacterized protein LOC104047004 [K10408]
DNAH10 (104050268): dynein heavy chain 10, axonemal [K10408]
DNAI2 (104045049): dynein intermediate chain 2, axonemal [K11143]
DNAI3 (104049019): WD repeat-containing protein 63 [K24722]
DNAI4 (104040946): LOW QUALITY PROTEIN: WD repeat-containing protein 78 [K24723]
DNAL1 (104043919): dynein light chain 1, axonemal [K10411]
DNAL4 (104040663): dynein light chain 4, axonemal [K10412]
DCTN3 (104042180): dynactin subunit 3 [K10425]
DCTN4 (104041577): dynactin subunit 4 isoform X1 [K10426]
DCTN5 (104042668): dynactin subunit 5 isoform X1 [K10427]
ACTR1A (104051772): alpha-centractin [K16575]
ACTR10 (104049347): actin-related protein 10 [K16576]
CAPZA2 (104044039): F-actin-capping protein subunit alpha-2 [K10364]
CAPZA3 (104046204): F-actin-capping protein subunit alpha-3 [K10364]
CAPZA1 (104049186): F-actin-capping protein subunit alpha-1 [K10364]
CAPZB (104044377): F-actin-capping protein subunit beta [K10365]
BICDL1 (104041514): bicaudal D-related protein 1 [K16756]
HOOK3 (104045038): LOW QUALITY PROTEIN: protein Hook homolog 3-like [K16536]
104040031: tubulin alpha-1B chain-like [K07374]
104040336: tubulin alpha-3 chain [K07374]
104049172: tubulin alpha-1C chain-like [K07374]
104050315: tubulin alpha-8 chain [K07374]
TUBA8 (104051261): tubulin alpha-4 chain [K07374]
104051293: tubulin alpha-1A chain-like [K07374]
TUBB6 (104043545): tubulin beta-6 chain [K07375]
TUBB1 (104047909): tubulin beta-6 chain isoform X1 [K07375]
TUBB4B (104053075): tubulin beta chain isoform X1 [K07375]
TUBD1 (104046433): tubulin delta chain [K10390]
TUBE1 (104048617): tubulin epsilon chain [K10391]
KIF5B (104046002): kinesin-1 heavy chain [K10396; EC 5.6.1.3]
KIF5C (104051190): kinesin heavy chain isoform 5C [K10396; EC 5.6.1.3]
KLC4 (104046844): kinesin light chain 1-like [K10407]
KLC1 (104048979): kinesin light chain 1 isoform X1 [K10407]
KIF3A (104042876): kinesin-like protein KIF3A [K10394]
KIF3B (104040101): kinesin-like protein KIF3B [K20196]
KIFAP3 (104042648): LOW QUALITY PROTEIN: kinesin-associated protein 3 [K25388]
KIF1B (104045787): kinesin-like protein KIF1B isoform X1 [K10392]
KIF1A (104053748): LOW QUALITY PROTEIN: kinesin-like protein KIF1A [K10392]
KIF13B (104049459): kinesin-like protein KIF13B [K17914]
KIF13A (104050476): kinesin-like protein KIF13A [K17914]
KIF14 (104049304): kinesin-like protein KIF14 [K17915]
STARD9 (104049208): stAR-related lipid transfer protein 9 [K16491]
KIF4A (104042988): chromosome-associated kinesin KIF4A [K10395]
KIF7 (104047062): LOW QUALITY PROTEIN: kinesin-like protein KIF7 [K18806]
KIF21A (104051716): kinesin-like protein KIF21A [K24185]
KIF27 (104045139): kinesin-like protein KIF27 [K24186]
KIF11 (104046631): kinesin-like protein KIF11 [K10398]
104040591: kinesin-like protein KIF20A [K10402]
KIF20B (104044328): LOW QUALITY PROTEIN: kinesin-like protein KIF20B [K10402]
KIF20A (104049699): kinesin-like protein KIF20A [K10402]
KIF23 (104048271): kinesin-like protein KIF23 [K17387]
CENPE (104053314): LOW QUALITY PROTEIN: centromere-associated protein E [K11498]
KIF18A (104047953): kinesin-like protein KIF18A [K10401]
KIF18B (104046971): LOW QUALITY PROTEIN: kinesin-like protein KIF18B [K26156]
KIF26A (104041021): kinesin-like protein KIF26A [K10404]
KIF26B (104048146): kinesin-like protein KIF26B [K10404]
KIF15 (104044943): LOW QUALITY PROTEIN: kinesin-like protein KIF15-A [K10400]
KIF2A (104041257): kinesin-like protein KIF2A isoform X1 [K10393]
KIF2C (104041624): kinesin-like protein KIF2C [K10393]
KIF24 (104053784): kinesin-like protein KIF24 [K10393]
KIF25 (104048402): kinesin-like protein KIF25 [K18627]
MYO1H (104042188): unconventional myosin-Ih [K10356]
MYO1E (104046754): unconventional myosin-Ie [K10356]
MYO1C (104051098): unconventional myosin-Ic [K10356]
MYO1B (104051278): unconventional myosin-Ib [K10356]
MYO3B (104044684): LOW QUALITY PROTEIN: myosin-IIIb [K08834; EC 2.7.11.1]
MYO3A (104052162): LOW QUALITY PROTEIN: myosin-IIIa [K08834; EC 2.7.11.1]
MYO5A (104039820): unconventional myosin-Va isoform X1 [K10357]
104045051: LOW QUALITY PROTEIN: unconventional myosin-Va-like [K10357]
MYO5C (104050244): unconventional myosin-Vc [K10357]
MYO6 (104047005): unconventional myosin-VI [K10358]
MYO7A (104044595): LOW QUALITY PROTEIN: unconventional myosin-VIIa-like [K10359]
MYO7B (104041947): LOW QUALITY PROTEIN: unconventional myosin-VIIb [K21868]
MYO9B (104047390): LOW QUALITY PROTEIN: unconventional myosin-IXb [K10360]
MYO9A (104048390): LOW QUALITY PROTEIN: unconventional myosin-IXa [K10360]
MYO10 (104044007): LOW QUALITY PROTEIN: unconventional myosin-X [K12559]
104049762: unconventional myosin-X-like [K12559]
MYO15B (104045604): unconventional myosin-XV [K10361]
MYO16 (104041063): unconventional myosin-XVI [K17481]
MYO19 (104039654): unconventional myosin-XIX [K25838]
104040927: LOW QUALITY PROTEIN: myosin heavy chain, skeletal muscle, adult-like [K24220]
MYH15 (104042534): myosin-7-like [K24220]
MYH7B (104046607): LOW QUALITY PROTEIN: myosin-7B [K24220]
104049508: LOW QUALITY PROTEIN: myosin-13-like [K24220]
MYH10 (104042133): myosin-10 [K10352]
MYH11 (104044505): myosin-11 [K10352]
MYH9 (104044674): myosin-9 [K10352]
MYL1 (104043835): myosin light chain 1/3, skeletal muscle isoform isoform X1 [K05738]
MYL3 (104049122): myosin light chain 1, cardiac muscle-like [K12749]
MYL4 (104046810): myosin light chain 4 [K12750]
MYL2 (104045641): myosin regulatory light chain 2A, cardiac muscle isoform [K10351]
MYL9 (104046518): myosin regulatory light polypeptide 9-like [K12755]
MYL10 (104040187): myosin regulatory light chain 2B, cardiac muscle isoform [K12756]
104040318: myosin regulatory light chain 2, smooth muscle minor isoform-like isoform X1 [K12757]
104041849: myosin regulatory light chain 2, smooth muscle minor isoform isoform X1 [K12757]
ACTA2 (104048048): actin, aortic smooth muscle isoform X1 [K12313]
ACTC1 (104042630): actin, alpha cardiac muscle 1 [K12314]
104046926: actin, alpha skeletal muscle B-like isoform X1 [K12314]
ACTB (104052102): actin, cytoplasmic 2 isoform X1 [K05692]
104052981: actin, cytoplasmic type 5 isoform X1 [K05692]
TNNC1 (104049306): LOW QUALITY PROTEIN: troponin C, slow skeletal and cardiac muscles [K05865]
TNNI1 (104051003): troponin I, slow skeletal muscle [K10371]
TNNC2 (104040904): LOW QUALITY PROTEIN: troponin C, skeletal muscle-like [K12042]
TNNI2 (104051481): troponin I, fast skeletal muscle [K12043]
TNNT3 (104051150): troponin T, fast skeletal muscle [K12046]
TNNT2 (104046812): troponin T, cardiac muscle [K12045]
TPM1 (104040652): tropomyosin alpha-3 chain-like [K10373]
TPM2 (104051497): tropomyosin alpha-4 chain isoform X1 [K10374]
104049780: tropomyosin alpha-3 chain isoform X1 [K09290]
TPM4 (104047757): tropomyosin alpha-1 chain-like [K10375]
